Carbohydrate-active enzymes of one genome, by CAZy family (locus or protein name [GenBank protein]).
Glycoside Hydrolases (GH) in 46 proteins; GlycosylTransferases (GT) in 44 proteins; Carbohydrate Esterases (CE) in 6 proteins; Carbohydrate-Binding Modules (CBM) in 9 proteins

GH1
  NCTC9102_00836 (BglA) [VEC62739.1]
  NCTC9102_04514 (Bglh_1) [VEC67444.1]
GH2
  NCTC9102_00647 (EbgA) [VEC62558.1]
  NCTC9102_03461 (Lacz_1) (fragment) [VEC65517.1]
  NCTC9102_02168 (UidA) [VEC63998.1]
GH3
  NCTC9102_01607 (BglX) [VEC63469.1]
  NCTC9102_02658 (NagZ) [VEC64465.1]
GH4
  NCTC9102_00021 (AglB) (fragment) [VEC61959.1]
  NCTC9102_00022 (YsdC) (fragment) [VEC61960.1]
  NCTC9102_02041 (CelF) [VEC63879.1]
  NCTC9102_04083 (MelA) [VEC66686.1]
GH8
  NCTC9102_00191 (YhjM) (fragment) [VEC62121.1]
GH13
  NCTC9102_00140 (MalS) [VEC62075.1]
  NCTC9102_02459 (GtfA) [VEC64278.1]
  NCTC9102_01842 (AmyA) [VEC63688.1]
  NCTC9102_03952 (TreC) [VEC66438.1]
GH23
  NCTC9102_00776 (MltC) [VEC62681.1]
  NCTC9102_01192 (MltF) [VEC63069.1]
  NCTC9102_02593 (EmtA) [VEC64401.1]
  NCTC9102_03801 (SlT) [VEC66151.1]
GH23+CBM50+CBM50
  NCTC9102_03565 (MltD) [VEC65713.1]
GH24
  NCTC9102_02393 [VEC64215.1]
  NCTC9102_03028 [VEC64881.1]
GH25
  NCTC9102_01653 (YegX) [VEC63513.1]
GH31
  NCTC9102_00055 (Yici_1) [VEC61991.1]
  NCTC9102_04348 (Yici_2) [VEC67164.1]
GH37
  NCTC9102_00203 (TreF) [VEC62133.1]
  NCTC9102_02589 (TreA) (fragment) [VEC64397.1]
GH38
  NCTC9102_03099 (MngB) [VEC65007.1]
GH63
  NCTC9102_00643 (YgjK) [VEC62554.1]
GH65
  NCTC9102_02451 (KojP) [VEC64270.1]
GH73
  NCTC9102_02685 (FlgJ) [VEC64490.1]
GH77
  NCTC9102_00298 (MalQ) [VEC62227.1]
GH102
  NCTC9102_00938 (Mlta_2) (fragment) [VEC62835.1]
  NCTC9102_00937 (Mlta_1) (fragment) [VEC62834.1]
GH103
  NCTC9102_01029 (MltB) [VEC62923.1]
GH186
  NCTC9102_02719 (MdoG) [VEC64524.1]
  NCTC9102_02341 (MdoD) [VEC64166.1]
GHnc
  NCTC9102_00141 (BaX) [VEC62076.1]
  NCTC9102_00890 (fragment) [VEC62792.1]
  NCTC9102_02668 (YceG) [VEC64475.1]
GT2
  NCTC9102_00187 (Bcsa_2) (fragment) [VEC62117.1]
  NCTC9102_01482 (YfbF) [VEC63346.1]
  NCTC9102_00186 (Bcsa_1) (fragment) [VEC62116.1]
  NCTC9102_00094 (Hyad_1) [VEC62029.1]
  NCTC9102_02718 (ModH) [VEC64523.1]
  NCTC9102_01698 (WcaA) [VEC63554.1]
  NCTC9102_01702 (WcaE) [VEC63558.1]
  NCTC9102_03446 (IcaA) [VEC65486.1]
  NCTC9102_02743 (PgaC) [VEC64547.1]
GT4
  NCTC9102_00086 (RfaK) [VEC62021.1]
  NCTC9102_00081 (RfaG) [VEC62016.1]
  NCTC9102_01720 (MfpsA) [VEC63575.1]
  NCTC9102_01707 (WcaI) [VEC63563.1]
  NCTC9102_01721 (Mgta_1) [VEC63576.1]
  NCTC9102_01727 [VEC63582.1]
  NCTC9102_01716 (WcaL) [VEC63572.1]
GT5
  NCTC9102_00286 (GlgA) [VEC62215.1]
GT8
  NCTC9102_00085 (RfaJ) [VEC62020.1]
  NCTC9102_00083 (RfaI) [VEC62018.1]
GT9
  NCTC9102_01187 (WaaU) [VEC63064.1]
  NCTC9102_00080 (WaaQ) [VEC62015.1]
  NCTC9102_00089 (RfaF) [VEC62024.1]
  NCTC9102_00088 (RfaC) [VEC62023.1]
GT19
  NCTC9102_03597 (LpxB) [VEC65762.1]
GT20
  NCTC9102_01874 (OtsA) [VEC63717.1]
GT26
  NCTC9102_04439 (RffM) [VEC67311.1]
GT28
  NCTC9102_03699 (Murg_1) (fragment) [VEC65960.1]
  NCTC9102_03700 (Murg_2) (fragment) [VEC65961.1]
GT30
  NCTC9102_00078 (KdtA) [VEC62014.1]
GT35
  NCTC9102_00287 (GlgP) [VEC62216.1]
  NCTC9102_00297 (MalP) [VEC62226.1]
GT51
  NCTC9102_00513 (MtgA) [VEC62432.1]
  NCTC9102_00318 (MrcA) [VEC62247.1]
  NCTC9102_01235 (PbpC) [VEC63107.1]
  NCTC9102_03637 (MrcB) [VEC65840.1]
GT56
  NCTC9102_04441 (RffT) [VEC67315.1]
GT83
  NCTC9102_01478 (Arnt_1) (fragment) [VEC63342.1]
  NCTC9102_01479 (Arnt_2) (fragment) [VEC63343.1]
GT112
  NCTC9102_00671 (TibC) [VEC62582.1]
GT119
  NCTC9102_03195 (MrdB) [VEC65120.1]
  NCTC9102_03701 (FtsW) [VEC65963.1]
GT120
  NCTC9102_04440 (WecF) [VEC67313.1]
GT121
  NCTC9102_00087 (RfaL) [VEC62022.1]
GTnc
  NCTC9102_01700 (WcaC) [VEC63556.1]
CE4+GH153
  NCTC9102_02742 (PgaB) [VEC64546.1]
CE8
  NCTC9102_03058 (YbhC) [VEC64940.1]
CE9
  NCTC9102_00589 (AgaA) [VEC62502.1]
  NCTC9102_03156 (NagA) [VEC65089.1]
CE11
  NCTC9102_03693 (LpxC) [VEC65948.1]
CEnc
  NCTC9102_03894 (YjhS) [VEC66329.1]
CBM5+CBM5+CBM5+CBM5+CBM5+GH18
  NCTC9102_00380 (ChiA) [VEC62309.1]
CBM34+GH13
  NCTC9102_03417 (MalZ) [VEC65426.1]
CBM48+GH13
  NCTC9102_00284 (GlgX) [VEC62213.1]
  NCTC9102_00283 (GlgB) [VEC62212.1]
CBM50
  NCTC9102_00872 (YgeR) [VEC62775.1]
  NCTC9102_01066 (YgaU) [VEC62953.1]
  NCTC9102_01017 (NlpD) [VEC62911.1]
  NCTC9102_01914 (LytM) [VEC63756.1]

Together, these records describe Escherichia coli NCTC9102.